# Phenylalanine metabolism - Candidatus Planktophila limnetica
KEGG pathway plim00360
Organism: Candidatus Planktophila limnetica (Prokaryotes > Bacteria > Actinomycetota > Planktophila)
Derived from the reference map by orthology, which does not show that the pathway is active here.
Class: Metabolism > Amino acid metabolism

Reactions:
  trans-Cinnamate => cis-3-(3-Carboxyethenyl)-3,5-cyclohexadiene-1,2-diol. trans-Cinnamate + Oxygen + NADH + H+ <=> cis-3-(3-Carboxyethenyl)-3,5-cyclohexadiene-1,2-diol + NAD+ (R06783, EC 1.14.12.19). Catalysed by 3-phenylpropionate/trans-cinnamate dioxygenase ferredoxin component: PHILAsVB114_03795.
  Phenylpropanoate => cis-3-(Carboxy-ethyl)-3,5-cyclo-hexadiene-1,2-diol. Phenylpropanoate + Oxygen + NADH + H+ <=> cis-3-(Carboxy-ethyl)-3,5-cyclo-hexadiene-1,2-diol + NAD+ (R06782, EC 1.14.12.19). Catalysed by 3-phenylpropionate/trans-cinnamate dioxygenase ferredoxin component: PHILAsVB114_03795.
  Phenylpyruvate <=> L-Phenylalanine. L-Phenylalanine + 2-Oxoglutarate <=> Phenylpyruvate + L-Glutamate (R00694, EC 2.6.1.1, 2.6.1.9). Catalysed by aspartate aminotransferase: PHILAsVB114_01130; histidinol-phosphate aminotransferase: PHILAsVB114_04030.
  2-Phenylacetamide => Phenylacetic acid. 2-Phenylacetamide + H2O <=> Phenylacetic acid + Ammonia (R02540, EC 3.5.1.4). Catalysed by amidase: PHILAsVB114_04820, PHILAsVB114_04825.
  L-Phenylalanine => 2-Phenylacetamide. L-Phenylalanine + Oxygen <=> 2-Phenylacetamide + CO2 (R00698, EC 1.11.1.21). Catalysed by catalase-peroxidase: PHILAsVB114_05290.
  Phenethylamine <=> Phenylacetaldehyde. Phenethylamine + Oxygen + H2O <=> Phenylacetaldehyde + Ammonia + Hydrogen peroxide (R02613, EC 1.4.3.21). Catalysed by primary-amine oxidase: PHILAsVB114_06575.
